# Lipid metabolism > sphingolipid metabolism > sphingolipid phosphorylation > sphingosine kinase

Organism: Glycine max
Source: MapMan bin assignment (MapMan store resource 533)

Genes assigned to this bin (4):
- glyma.07g190900
- glyma.13g246000
- LOC100798935 (sphingosine kinase 1)
- LOC100805656 (sphingosine kinase 1)

Identifier: 5.4.5.2
Parent bin: Lipid metabolism > sphingolipid metabolism > sphingolipid phosphorylation
